# Biotin metabolism - Baekduia soli
KEGG pathway bsol00780
Organism: Baekduia soli (Prokaryotes > Bacteria > Actinomycetota > Baekduia)
The steps and any description are KEGG's general ones. This genome's genes are matched to them by orthology.
Class: Metabolism > Metabolism of cofactors and vitamins

Biotin biosynthesis, pimeloyl-ACP/CoA => biotin (module M00123, partly present)
Step 1: Pimeloyl-[acyl-carrier protein] => 8-Amino-7-oxononanoate. Pimeloyl-[acyl-carrier protein] + L-Alanine <=> 8-Amino-7-oxononanoate + Acyl-carrier protein + CO2 (R10124, EC 2.3.1.47). Catalysed by 8-amino-7-oxononanoate synthase: bioF (FSW04_23405), FSW04_23020.
Step 2: New starting compound: Pimeloyl-CoA => 8-Amino-7-oxononanoate. Pimeloyl-CoA + L-Alanine <=> 8-Amino-7-oxononanoate + CoA + CO2 (R03210, EC 2.3.1.47). Catalysed by 8-amino-7-oxononanoate synthase: bioF, FSW04_23020.
Step 3: 8-Amino-7-oxononanoate => 7,8-Diaminononanoate. S-Adenosyl-L-methionine + 8-Amino-7-oxononanoate <=> S-Adenosyl-4-methylthio-2-oxobutanoate + 7,8-Diaminononanoate (R03231, EC 2.6.1.62). Catalysed by adenosylmethionine---8-amino-7-oxononanoate aminotransferase: bioA (FSW04_23440).
Step 4: 7,8-Diaminononanoate => Dethiobiotin. ATP + 7,8-Diaminononanoate + CO2 <=> ADP + Orthophosphate + Dethiobiotin (R03182, EC 6.3.3.3). Catalysed by dethiobiotin synthetase: bioD (FSW04_23410).
Step 5: Dethiobiotin => Biotin. Reaction R01078. No gene is listed for this step.

Further reactions
- Malonyl-[acp] methyl ester => 3-Ketoglutaryl-[acp] methyl ester. Malonyl-[acp] methyl ester + Malonyl-[acyl-carrier protein] <=> 3-Ketoglutaryl-[acp] methyl ester + CO2 + Acyl-carrier protein (R10115, EC 2.3.1.179). Catalysed by 3-oxoacyl-[acyl-carrier-protein] synthase II: FSW04_06065, fabF (FSW04_14765).
- 3-Ketoglutaryl-[acp] methyl ester => 3-Hydroxyglutaryl-[acp] methyl ester. 3-Ketoglutaryl-[acp] methyl ester + NADPH + H+ <=> 3-Hydroxyglutaryl-[acp] methyl ester + NADP+ (R10116, EC 1.1.1.100). Catalysed by 3-oxoacyl-[acyl-carrier protein] reductase: FSW04_23335, FSW04_25020, FSW04_06075, FSW04_01980, FSW04_06310, FSW04_25200, FSW04_23945, FSW04_03605, FSW04_11325, FSW04_07160.
- Glutaryl-[acp] methyl ester => 3-Ketopimeloyl-[acp] methyl ester. Glutaryl-[acp] methyl ester + Malonyl-[acyl-carrier protein] <=> 3-Ketopimeloyl-[acp] methyl ester + CO2 + Acyl-carrier protein (R10119, EC 2.3.1.179). Catalysed by 3-oxoacyl-[acyl-carrier-protein] synthase II: FSW04_06065, fabF.
- 3-Ketopimeloyl-[acp] methyl ester => 3-Hydroxypimeloyl-[acp] methyl ester. 3-Ketopimeloyl-[acp] methyl ester + NADPH + H+ <=> 3-Hydroxypimeloyl-[acp] methyl ester + NADP+ (R10120, EC 1.1.1.100). Catalysed by 3-oxoacyl-[acyl-carrier protein] reductase: FSW04_23335, FSW04_25020, FSW04_06075, FSW04_01980, FSW04_06310, FSW04_25200, FSW04_23945, FSW04_03605, FSW04_11325, FSW04_07160.
- 8-Amino-7-(carboxyamino)nonanoate => Dethiobiotin. 8-Amino-7-(carboxyamino)nonanoate + ATP <=> Dethiobiotin + ADP + Orthophosphate (R12934, EC 6.3.3.3). Catalysed by dethiobiotin synthetase: bioD.
- Biotin => Biotinyl-5'-AMP. ATP + Biotin <=> Diphosphate + Biotinyl-5'-AMP (R01074, EC 6.3.4.15). Catalysed by BirA family transcriptional regulator, biotin operon repressor / biotin---[acetyl-CoA-carboxylase] ligase: FSW04_03260.
- Biotinyl-5'-AMP => Holo-[carboxylase]. Biotinyl-5'-AMP + Apo-[carboxylase] <=> AMP + Holo-[carboxylase] (R05145, EC 6.3.4.15). Catalysed by BirA family transcriptional regulator, biotin operon repressor / biotin---[acetyl-CoA-carboxylase] ligase: FSW04_03260.
